A KEGG organism pathway
Organism: Parasynechococcus marenigrum (Prokaryotes > Bacteria > Cyanobacteriota > Parasynechococcus)
Projected from a reference pathway through KEGG orthologs, so not all of it need apply to this organism.

## Reaction sequence 1 (genes listed for only part of it)
1. Pyruvate => (R)-2-Methylmalate. Reaction R07399. No gene is listed for this step.
2. (R)-2-Methylmalate <=> 2-Methylmaleate. (R)-2-Methylmalate <=> 2-Methylmaleate + H2O (R03896, EC 4.2.1.35). Catalysed by 3-isopropylmalate/(R)-2-methylmalate dehydratase large subunit: leuC (SYNW0262); 3-isopropylmalate/(R)-2-methylmalate dehydratase small subunit: leuD (SYNW0263).
3. 2-Methylmaleate <=> D-erythro-3-Methylmalate. 2-Methylmaleate + H2O <=> D-erythro-3-Methylmalate (R03898, EC 4.2.1.35). Catalysed by 3-isopropylmalate/(R)-2-methylmalate dehydratase large subunit: leuC; 3-isopropylmalate/(R)-2-methylmalate dehydratase small subunit: leuD.
4. D-erythro-3-Methylmalate <=> 2-Oxobutanoate. 2-Oxobutanoate + CO2 + NADH + H+ <=> D-erythro-3-Methylmalate + NAD+ (R00994, EC 1.1.1.85). Catalysed by 3-isopropylmalate dehydrogenase: leuB (SYNW0784).

## Further reactions
Pyruvate => (S)-2-Acetolactate. (S)-2-Acetolactate + CO2 <=> 2 Pyruvate (R00226, EC 2.2.1.6). Catalysed by acetolactate synthase I/II/III large subunit: ilvB (SYNW1746); acetolactate synthase I/III small subunit: ilvN (SYNW0680).

This pathway is C5-Branched dibasic acid metabolism - Parasynechococcus marenigrum.
KEGG pathway syw00660
Class: Metabolism > Carbohydrate metabolism
